Cellular respiration > oxidative phosphorylation > cytochrome c reductase complex > component QCR6
Fragaria vesca, MapMan bin assignment (PLAZA 5.0)

Identifier: 2.4.3.5
Parent bin: Cellular respiration > oxidative phosphorylation > cytochrome c reductase complex

Genes assigned to this bin (2):
- FvH4_5g30500
- FvH4_7g02900
